Organism: Pseudosulfitobacter pseudonitzschiae. Proteins placed by automatic annotation (unreviewed entries).

Sub-pathway: (S)-dihydroorotate from bicarbonate
Step 1 of 3: carbamoyl-phosphate synthase (glutamine-hydrolyzing) (EC 6.3.5.5); glutaminase (EC 3.5.1.2). Genes: carA (SUH3_19905, A0A073JDH4), carA (SULPSESMR1_00872, A0A221JY76)
  hydrogencarbonate + L-glutamine + 2 ATP + H2O = carbamoyl phosphate + L-glutamate + 2 ADP + phosphate + 2 H(+) [RHEA:18633]
  L-glutamine + H2O = L-glutamate + NH4(+) [RHEA:15889]
Step 1 of 3: carbamoyl-phosphate synthase (glutamine-hydrolyzing) (EC 6.3.5.5); carbamoyl-phosphate synthase (ammonia) (EC 6.3.4.16). Genes: carB (SUH3_14665, A0A073JFV9), carB (SULPSESMR1_02366, A0A221K2R7)
  hydrogencarbonate + L-glutamine + 2 ATP + H2O = carbamoyl phosphate + L-glutamate + 2 ADP + phosphate + 2 H(+) [RHEA:18633]
  hydrogencarbonate + NH4(+) + 2 ATP = carbamoyl phosphate + 2 ADP + phosphate + 2 H(+) [RHEA:18029]
Step 2 of 3: aspartate carbamoyltransferase (EC 2.1.3.2). Genes: pyrB (SUH3_15270, A0A073J405), pyrB (SULPSESMR1_02482, A0A221K2S2)
  carbamoyl phosphate + L-aspartate = N-carbamoyl-L-aspartate + phosphate + H(+) [RHEA:20013]
Step 3 of 3: dihydroorotase (EC 3.5.2.3). Genes: pyrC (SUH3_02800, A0A073J5M6), pyrC (SULPSESMR1_01812, A0A221K153)
  (S)-dihydroorotate + H2O = N-carbamoyl-L-aspartate + H(+) [RHEA:24296]

Sub-pathway: orotate from (S)-dihydroorotate (quinone route)
Step 1 of 1: dihydroorotate dehydrogenase (quinone) (EC 1.3.5.2). Genes: SUH3_14475 (A0A073J3N7), pyrD (SULPSESMR1_02332, A0A221K2D1)
  (S)-dihydroorotate + a quinone = orotate + a quinol [RHEA:30187]

Sub-pathway: UMP from orotate
Step 1 of 2: orotate phosphoribosyltransferase (EC 2.4.2.10). Genes: pyrE (SUH3_02805, A0A073J7K8), pyrE (SULPSESMR1_01813, A0A221K0W6)
  orotidine 5'-phosphate + diphosphate = orotate + 5-phospho-alpha-D-ribose 1-diphosphate [RHEA:10380]
Step 2 of 2: orotidine-5'-phosphate decarboxylase (EC 4.1.1.23). Genes: pyrF (SUH3_11500, A0A073J5Y5), pyrF (SULPSESMR1_00218, A0A221JWE0), pyrF (SULPSESMR1_02852, A0A221K3P9)
  orotidine 5'-phosphate + H(+) = UMP + CO2 [RHEA:11596]

Pathway: UMP biosynthesis via de novo pathway (pyrimidine metabolism) in Pseudosulfitobacter pseudonitzschiae.
